CDP-diacylglycerol biosynthesis in Phytopseudomonas punonensis

Class: Phospholipid metabolism. Proteins placed by automatic annotation (unreviewed entries).

Sub-pathway: CDP-diacylglycerol from sn-glycerol 3-phosphate
Step 1 of 3: glycerol-3-phosphate 1-O-acyltransferase (EC 2.3.1.15). Genes: plsB (SAMN05216288_0963, A0A1M6XLU5)
  sn-glycerol 3-phosphate + an acyl-CoA = a 1-acyl-sn-glycero-3-phosphate + CoA [RHEA:15325]
Step 3 of 3: phosphatidate cytidylyltransferase (EC 2.7.7.41). Genes: SAMN05216288_0869 (A0A1M6X9V0)
  a 1,2-diacyl-sn-glycero-3-phosphate + CTP + H(+) = a CDP-1,2-diacyl-sn-glycerol + diphosphate [RHEA:16229]
